5-methoxycarbonylmethyl-2-thiouridine-tRNA biosynthesis in Lachancea mirantina

Class: tRNA modification. Proteins placed by automatic annotation (unreviewed entries).

Member: tRNA carboxymethyluridine synthase (EC 2.3.1.311). Genes: LAMI_0E07646G (A0A1G4JMR9)
  uridine(34) in tRNA + acetyl-CoA + S-adenosyl-L-methionine + H2O = 5-(carboxymethyl)uridine(34) in tRNA + 5'-deoxyadenosine + L-methionine + CoA + 2 H(+) [RHEA:61020]
Other members. Genes: LAMI_0A02674G (A0A1G4IML8), LAMI_0A07954G (A0A1G4IRI9), NCS2 (LAMI_0B02036G, A0A1G4IUH1), NCS6 (LAMI_0D02740G, A0A1G4J9X9), URM1 (LAMI_0E05380G, A0A1G4JLL3), LAMI_0E08064G (A0A1G4JNB7), UBA4 (LAMI_0E13542G, A0A1G4JQY8), LAMI_0F15324G (A0A1G4K462)
